L-phenylalanine degradation in Pseudotabrizicola alkalilacus

Class: Amino-acid degradation. Proteins placed by automatic annotation (unreviewed entries).

Other members. Genes: fahA (D1012_14540, A0A411Z017)
